MapMan bin: Solute transport > carrier-mediated transport > BART superfamily
Species: Medicago truncatula
Database: MapMan bin assignment (PLAZA 5.0)
Identifier: 24.2.5
Parent bin: Solute transport > carrier-mediated transport
Child terms with annotated genes: Solute transport > carrier-mediated transport > BART superfamily > BASS family (7); Solute transport > carrier-mediated transport > BART superfamily > AEC family (26)

Solute transport > carrier-mediated transport > BART superfamily > BASS family (7):
- Medtr1g050462
- Medtr2g073070
- Medtr2g073190
- Medtr4g113090
- Medtr5g011440
- Medtr5g011450
- Medtr7g053090

Solute transport > carrier-mediated transport > BART superfamily > AEC family (26):
- Medtr7g089360
- Medtr5g024970
- Medtr8g006775
- Medtr6g069510
- Medtr5g024580
- Medtr2g038470
- Medtr4g084870
- Medtr4g127090
- Medtr5g054950
- Medtr5g024640
- Medtr5g024660
- Medtr7g009370
- Medtr8g072560
- Medtr1g108390
- Medtr5g024960
- Medtr6g011400
- Medtr8g006780
- Medtr5g024560
- Medtr8g073160
- Medtr1g029190
- Medtr7g079720
- Medtr5g024520
- Medtr8g107360
- Medtr1g030890
- Medtr7g074190
- Medtr4g127100
